Glyoxylate cycle in Paenirhizobium naphthalenivorans

Class: Carbohydrate metabolism. Proteins placed by automatic annotation (unreviewed entries).

Sub-pathway: (S)-malate from isocitrate
Step 2 of 2: malate synthase (EC 2.3.3.9). Genes: glcB (RNA01_34780, A0A512HM65)
  glyoxylate + acetyl-CoA + H2O = (S)-malate + CoA + H(+) [RHEA:18181]
